Pathway: Polycyclic aromatic hydrocarbon degradation - Ferrovibrio terrae
KEGG pathway fer00624
Organism: Ferrovibrio terrae (Prokaryotes > Bacteria > Alphaproteobacteria > Ferrovibrio)
The steps and any description are KEGG's general ones. This genome's genes are matched to them by orthology.
Class: Metabolism > Xenobiotics biodegradation and metabolism

## Reactions
* Phthalate => cis-4,5-Dihydroxycyclohexa-1(6),2-diene-1,2-dicarboxylate. Phthalate + Oxygen + NADH + H+ <=> cis-4,5-Dihydroxycyclohexa-1(6),2-diene-1,2-dicarboxylate + NAD+ (R03630, EC 1.14.12.7). Catalysed by phthalate 4,5-dioxygenase: FNB15_09005.
* 3,4-Dihydroxybenzoate => 3-Carboxy-cis,cis-muconate. 3,4-Dihydroxybenzoate + Oxygen <=> 3-Carboxy-cis,cis-muconate (R01631, EC 1.13.11.3). Catalysed by protocatechuate 3,4-dioxygenase, alpha subunit: pcaG (FNB15_12000); protocatechuate 3,4-dioxygenase, beta subunit: pcaH (FNB15_11995).
